UMP biosynthesis I in Ectocarpus crouaniorum
Subsystem of 16bestgem Ectocarpus crouaniorum 2c MALE, a genome-scale metabolic model of Ectocarpus crouaniorum. It holds 6 reactions and 9 genes.

- 2 ATP + L-glutamine + hydrogencarbonate + H2O → L-glutamate + carbamoyl phosphate + 2 ADP + phosphate + 2 H+ in the cytosol. Carbon-dioxide:L-glutamine amido-ligase (ADP-forming,, encoded by (E_crouaniorum_2c_M_contig4_11629_1) or (E_crouaniorum_2c_M_contig22_6611_1) or (E_crouaniorum_2c_M_contig3_9265_1) or (E_crouaniorum_2c_M_contig47_13425_1) or (E_crouaniorum_2c_M_contig14_2940_1) or (E_crouaniorum_2c_M_contig18_4084_1).
- L-aspartate + carbamoyl phosphate ⇌ H+ + N-carbamoyl-L-aspartate + phosphate in the cytosol. Carbamoyl-phosphate:L-aspartate carbamoyltransferase, encoded by (E_crouaniorum_2c_M_contig4_11629_1) or (E_crouaniorum_2c_M_contig3_9265_1) or (E_crouaniorum_2c_M_contig14_2940_1).
- (S)-dihydroorotate + H2O ⇌ H+ + N-carbamoyl-L-aspartate in the cytosol. (S)-Dihydroorotate amidohydrolase, encoded by (E_crouaniorum_2c_M_contig45_13098_1) or (E_crouaniorum_2c_M_contig3_9265_1) or (E_crouaniorum_2c_M_contig4_11629_1) or (E_crouaniorum_2c_M_contig14_2940_1).
- an electron-transfer quinone + (S)-dihydroorotate → an electron-transfer quinol + orotate in the cytosol. dihydoorotic acid dehydrogenase (quinone8), encoded by E_crouaniorum_2c_M_contig2_5597_1.
- diphosphate + orotidine 5'-phosphate ⇌ 5-phospho-α-D-ribose 1-diphosphate + orotate in the cytosol. Orotidine-5'-phosphate:pyrophosphate phosphoribosyltransferase, encoded by E_crouaniorum_2c_M_contig29_8684_1.
- H+ + orotidine 5'-phosphate → CO2 + UMP in the cytosol. Orotidine-5'-phosphate carboxy-lyase, encoded by E_crouaniorum_2c_M_contig29_8684_1.